Pathway: Pyrimidine metabolism - Candidatus Nitrososphaera gargensis
KEGG pathway nga00240
Organism: Candidatus Nitrososphaera gargensis (Prokaryotes > Archaea > Nitrososphaerota > Nitrososphaera)
Genes are placed on KEGG's reference pathway by orthology. The organism may not use every step.
Class: Metabolism > Nucleotide metabolism

Pyrimidine ribonucleotide biosynthesis, UMP => UDP/UTP,CDP/CTP (module M00052, complete in this genome):
(1) UMP <=> UDP. ATP + UMP <=> ADP + UDP (R00158, EC 2.7.4.22). Catalysed by uridylate kinase: pyrH (Ngar_c26320).
(2) UDP <=> UTP. ATP + UDP <=> ADP + UTP (R00156, EC 2.7.4.6). Catalysed by nucleoside-diphosphate kinase: Ngar_c28280.
(3) UTP => CTP. ATP + UTP + Ammonia <=> ADP + Orthophosphate + CTP (R00571, EC 6.3.4.2). Catalysed by CTP synthase: pyrG (Ngar_c16570). Alternatively: ATP + UTP + L-Glutamine + H2O <=> ADP + Orthophosphate + CTP + L-Glutamate (R00573, EC 6.3.4.2). Catalysed by CTP synthase: pyrG.
(4) CTP <=> CDP. ATP + CDP <=> ADP + CTP (R00570, EC 2.7.4.6). Catalysed by nucleoside-diphosphate kinase: Ngar_c28280.

De novo pyrimidine biosynthesis, glutamine (+ PRPP) => UMP (module M00051, partly present):
(1) L-Glutamine => Carbamoyl phosphate. 2 ATP + L-Glutamine + HCO3- + H2O <=> 2 ADP + Orthophosphate + L-Glutamate + Carbamoyl phosphate (R00575, EC 6.3.5.5). Catalysed by carbamoyl-phosphate synthase large subunit: Ngar_c14900, Ngar_c14960, carB (Ngar_c22480), Ngar_c23250; carbamoyl-phosphate synthase small subunit: carA (Ngar_c22470).
(2) Carbamoyl phosphate => N-Carbamoyl-L-aspartate. Carbamoyl phosphate + L-Aspartate <=> Orthophosphate + N-Carbamoyl-L-aspartate (R01397, EC 2.1.3.2). Catalysed by aspartate carbamoyltransferase catalytic subunit: pyrB (Ngar_c33680); aspartate carbamoyltransferase regulatory subunit: pyrI (Ngar_c32010).
(3) N-Carbamoyl-L-aspartate <=> (S)-Dihydroorotate. Reaction R01993. No gene is listed for this step.
(4) (S)-Dihydroorotate <=> Orotate. (S)-Dihydroorotate + Quinone <=> Orotate + Hydroquinone (R01868, EC 1.3.5.2). Catalysed by dihydroorotate dehydrogenase: Ngar_c29720.
(5) Orotate + 5-Phospho-alpha-D-ribose 1-diphosphate <=> Orotidine 5'-phosphate. Orotidine 5'-phosphate + Diphosphate <=> Orotate + 5-Phospho-alpha-D-ribose 1-diphosphate (R01870, EC 2.4.2.10). Catalysed by orotate phosphoribosyltransferase: pyrE (Ngar_c34630).
(6) Orotidine 5'-phosphate => UMP. Orotidine 5'-phosphate <=> UMP + CO2 (R00965, EC 4.1.1.23). Catalysed by orotidine-5'-phosphate decarboxylase: pyrF (Ngar_c34340).

Deoxyribonucleotide biosynthesis, ADP/GDP/CDP/UDP => dATP/dGTP/dCTP/dUTP (module M00053, partly present):
(1) ADP => dADP. dADP + Thioredoxin disulfide + H2O <=> Thioredoxin + ADP (R02017, EC 1.17.4.1). Catalysed by ribonucleoside-diphosphate reductase alpha chain: nrdZ (Ngar_c00250).
(2) dADP => dATP. ATP + dADP <=> ADP + dATP (R01137, EC 2.7.4.6). Catalysed by nucleoside-diphosphate kinase: Ngar_c28280.
(3) New starting compound: GDP => dGDP. dGDP + Thioredoxin disulfide + H2O <=> GDP + Thioredoxin (R02019, EC 1.17.4.1). Catalysed by ribonucleoside-diphosphate reductase alpha chain: nrdZ.
(4) dGDP => dGTP. ATP + dGDP <=> ADP + dGTP (R01857, EC 2.7.4.6). Catalysed by nucleoside-diphosphate kinase: Ngar_c28280.
(5) New starting compound: CDP => dCDP. dCDP + Thioredoxin disulfide + H2O <=> Thioredoxin + CDP (R02024, EC 1.17.4.1). Catalysed by ribonucleoside-diphosphate reductase alpha chain: nrdZ.
(6) dCDP <=> dCTP. ATP + dCDP <=> ADP + dCTP (R02326, EC 2.7.4.6). Catalysed by nucleoside-diphosphate kinase: Ngar_c28280.
(7) New starting compound: UDP => dUDP. dUDP + Thioredoxin disulfide + H2O <=> Thioredoxin + UDP (R02018, EC 1.17.4.1). Catalysed by ribonucleoside-diphosphate reductase alpha chain: nrdZ.
(8) dUDP <=> dUTP. ATP + dUDP <=> ADP + dUTP (R02331, EC 2.7.4.6). Catalysed by nucleoside-diphosphate kinase: Ngar_c28280.

Further reactions:
  5,6-Dihydrouracil <=> 3-Ureidopropionate. 5,6-Dihydrouracil + H2O <=> 3-Ureidopropionate (R02269, EC 3.5.2.2). Catalysed by dihydropyrimidinase: Ngar_c13720.
  (R)-5,6-Dihydrothymine <=> (R)-3-Ureidoisobutyrate. (R)-5,6-Dihydrothymine + H2O <=> (R)-3-Ureidoisobutyrate (R03055, EC 3.5.2.2). Catalysed by dihydropyrimidinase: Ngar_c13720.
  dTMP => dTDP. ATP + dTMP <=> ADP + dTDP (R02094, EC 2.7.4.9). Catalysed by dTMP kinase: Ngar_c26340.
  dTDP <=> dTTP. ATP + dTDP <=> ADP + dTTP (R02093, EC 2.7.4.6). Catalysed by nucleoside-diphosphate kinase: Ngar_c28280.
  (Z)-3-Ureidoacrylate peracid => (Z)-3-Peroxyaminoacrylate. (Z)-3-Ureidoacrylate peracid + H2O <=> (Z)-3-Peroxyaminoacrylate + Carbamate (R09947, EC 3.5.1.110). Catalysed by ureidoacrylate peracid hydrolase: Ngar_c11800, Ngar_c15070.
  Uridine => Uracil. Uridine + H2O <=> Uracil + D-Ribose (R01080, EC 3.2.2.3). Catalysed by uridine nucleosidase: Ngar_c25920.
  dUMP => dUDP. ATP + dUMP <=> ADP + dUDP (R02098, EC 2.7.4.9). Catalysed by dTMP kinase: Ngar_c26340.
  Ureidoacrylate => Aminoacrylate + Carbamate. Ureidoacrylate + H2O <=> Aminoacrylate + Carbamate (R09980, EC 3.5.1.110). Catalysed by ureidoacrylate peracid hydrolase: Ngar_c11800, Ngar_c15070.
  UTP => dUTP. UTP + Formate <=> dUTP + CO2 + H2O (R11635, EC 1.1.98.6). Catalysed by ribonucleoside-triphosphate reductase (formate): Ngar_c00240.
  CMP <=> CDP. ATP + CMP <=> ADP + CDP (R00512, EC 2.7.4.25). Catalysed by CMP/dCMP kinase: Ngar_c02050.
  dCMP => dUMP. dCMP + H2O <=> dUMP + Ammonia (R01663, EC 3.5.4.12). Catalysed by dCMP deaminase: Ngar_c35110.
  dCMP <=> dCDP. ATP + dCMP <=> ADP + dCDP (R01665, EC 2.7.4.25). Catalysed by CMP/dCMP kinase: Ngar_c02050.
  2'-Deoxy-5-hydroxymethylcytidine-5'-diphosphate => 2'-Deoxy-5-hydroxymethylcytidine-5'-triphosphate. 2'-Deoxy-5-hydroxymethylcytidine-5'-diphosphate + ATP <=> 2'-Deoxy-5-hydroxymethylcytidine-5'-triphosphate + ADP (R00139, EC 2.7.4.6). Catalysed by nucleoside-diphosphate kinase: Ngar_c28280.
  CTP => dCTP. CTP + Formate <=> dCTP + CO2 + H2O (R11636, EC 1.1.98.6). Catalysed by ribonucleoside-triphosphate reductase (formate): Ngar_c00240.
  P1,P4-Bis(5'-uridyl) tetraphosphate => UTP. P1,P4-Bis(5'-uridyl) tetraphosphate + H2O <=> UTP + UMP (R00969, EC 3.6.1.17). Catalysed by bis(5'-nucleosidyl)-tetraphosphatase: Ngar_c21350, Ngar_c34350.

Modules complete in this genome:
  Pyrimidine ribonucleotide biosynthesis, UMP => UDP/UTP,CDP/CTP (M00052)
